Tetrahydrofolate interconversion in Primorskyibacter sedentarius

Class: One-carbon metabolism. Proteins placed by automatic annotation (unreviewed entries).

Member: glycine hydroxymethyltransferase (EC 2.1.2.1); D-alanine 2-hydroxymethyltransferase (EC 2.1.2.7). Genes: glyA (EDD52_101561, A0A4V2UPZ2)
  (6R)-5,10-methylene-5,6,7,8-tetrahydrofolate + glycine + H2O = (6S)-5,6,7,8-tetrahydrofolate + L-serine [RHEA:15481]
  (6R)-5,10-methylene-5,6,7,8-tetrahydrofolate + D-alanine + H2O = 2-methylserine + (6S)-5,6,7,8-tetrahydrofolate [RHEA:10064]
Member: methylenetetrahydrofolate reductase (NADH) (EC 1.5.1.54); methylenetetrahydrofolate reductase [NAD(P)H] (EC 1.5.1.20). Genes: EDD52_101131 (A0A4R3JNA2)
  (6S)-5-methyl-5,6,7,8-tetrahydrofolate + NAD(+) = (6R)-5,10-methylene-5,6,7,8-tetrahydrofolate + NADH + H(+) [RHEA:19821]
Member: formate--tetrahydrofolate ligase (EC 6.3.4.3). Genes: fhs (EDD52_12032, A0A4V2UMV9)
  (6S)-5,6,7,8-tetrahydrofolate + formate + ATP = (6R)-10-formyltetrahydrofolate + ADP + phosphate [RHEA:20221]
Member: methenyltetrahydrofolate cyclohydrolase (EC 3.5.4.9); methylenetetrahydrofolate dehydrogenase (NADP(+)) (EC 1.5.1.5). Genes: folD (EDD52_12033, A0A4R3J3C6), folD (EDD52_10110, A0A4R3JMZ6)
  (6R)-5,10-methenyltetrahydrofolate + H2O = (6R)-10-formyltetrahydrofolate + H(+) [RHEA:23700]
  (6R)-5,10-methylene-5,6,7,8-tetrahydrofolate + NADP(+) = (6R)-5,10-methenyltetrahydrofolate + NADPH [RHEA:22812]
